Oxidative phosphorylation in Indoplanorbis exustus

Class: Energy metabolism. Proteins placed by automatic annotation (unreviewed entries).

Member: cytochrome-c oxidase (EC 7.1.1.9). Genes: cox1 (D8WYX0), COI (Q6PUN2), CO1 (A0A1S6PSN8), COX1 (A0A7S5SAD0)
  4 Fe(II)-[cytochrome c] + O2 + 8 H(+)(in) = 4 Fe(III)-[cytochrome c] + 2 H2O + 4 H(+)(out) [RHEA:11436]
